# Base excision repair - Parageobacillus toebii NBRC 107807
KEGG pathway ptb03410
Organism: Parageobacillus toebii NBRC 107807 (Prokaryotes > Bacteria > Bacilli > Parageobacillus)
Projected from a reference pathway through KEGG orthologs, so not all of it need apply to this organism.
Class: Genetic Information Processing > Replication and repair

## Genes
- DER53_16815: deoxyribonuclease IV [K01151; EC 3.1.21.2]
- DER53_06755: DNA-3-methyladenine glycosylase 2 family protein [K01247; EC 3.2.2.21]
- ligA (DER53_06175): NAD-dependent DNA ligase LigA [K01972; EC 6.5.1.2]
- polA (DER53_01205): DNA polymerase I [K02335; EC 2.7.7.7]
- mutY (DER53_06945): A/G-specific adenine glycosylase [K03575; EC 3.2.2.31]
- DER53_04360: uracil-DNA glycosylase [K03648; EC 3.2.2.27]
- recJ (DER53_00460): single-stranded-DNA-specific exonuclease [K07462; EC 3.1.-.-]
- recJ (DER53_03510): single-stranded-DNA-specific exonuclease [K07462; EC 3.1.-.-]
- mutM (DER53_01200): DNA-formamidopyrimidine glycosylase [K10563; EC 3.2.2.23, 4.2.99.18]
- nth (DER53_15385): endonuclease III [K10773; EC 3.2.2.-, 4.2.99.18]
